UMP biosynthesis via de novo pathway in Natronincola ferrireducens

Class: Pyrimidine metabolism. Proteins placed by automatic annotation (unreviewed entries).

Sub-pathway: (S)-dihydroorotate from bicarbonate
Step 1 of 3: carbamoyl-phosphate synthase (glutamine-hydrolyzing) (EC 6.3.5.5); glutaminase (EC 3.5.1.2). Genes: carA (SAMN05660472_02303, A0A1G9G0D9)
  hydrogencarbonate + L-glutamine + 2 ATP + H2O = carbamoyl phosphate + L-glutamate + 2 ADP + phosphate + 2 H(+) [RHEA:18633]
  L-glutamine + H2O = L-glutamate + NH4(+) [RHEA:15889]
Step 1 of 3: carbamoyl-phosphate synthase (glutamine-hydrolyzing) (EC 6.3.5.5); carbamoyl-phosphate synthase (ammonia) (EC 6.3.4.16). Genes: carB (SAMN05660472_02304, A0A1G9FZS3)
  hydrogencarbonate + L-glutamine + 2 ATP + H2O = carbamoyl phosphate + L-glutamate + 2 ADP + phosphate + 2 H(+) [RHEA:18633]
  hydrogencarbonate + NH4(+) + 2 ATP = carbamoyl phosphate + 2 ADP + phosphate + 2 H(+) [RHEA:18029]
Step 2 of 3: aspartate carbamoyltransferase (EC 2.1.3.2). Genes: pyrB (SAMN05660472_00524, A0A1G8YH56)
  carbamoyl phosphate + L-aspartate = N-carbamoyl-L-aspartate + phosphate + H(+) [RHEA:20013]
Step 3 of 3: dihydroorotase (EC 3.5.2.3). Genes: pyrC (SAMN05660472_02301, A0A1G9FZE8)
  (S)-dihydroorotate + H2O = N-carbamoyl-L-aspartate + H(+) [RHEA:24296]

Sub-pathway: orotate from (S)-dihydroorotate (NAD(+) route)
Step 1 of 1: dihydroorotate dehydrogenase (NAD(+)) (EC 1.3.1.14). Genes: pyrD (SAMN05660472_02306, A0A1G9G040)
  (S)-dihydroorotate + NAD(+) = orotate + NADH + H(+) [RHEA:13513]
  (S)-dihydroorotate + A = orotate + AH2 [RHEA:18073]

Sub-pathway: UMP from orotate
Step 1 of 2: orotate phosphoribosyltransferase (EC 2.4.2.10). Genes: pyrE (SAMN05660472_02307, A0A1G9G036)
  orotidine 5'-phosphate + diphosphate = orotate + 5-phospho-alpha-D-ribose 1-diphosphate [RHEA:10380]
Step 2 of 2: orotidine-5'-phosphate decarboxylase (EC 4.1.1.23). Genes: pyrF (SAMN05660472_02302, A0A1G9FZH3)
  orotidine 5'-phosphate + H(+) = UMP + CO2 [RHEA:11596]

Not placed at a step:
Other members. Genes: pyrK (SAMN05660472_02305, A0A1G9FZW9)
